# Cyanoamino acid metabolism - Bradyrhizobium symbiodeficiens
KEGG pathway bsym00460
Organism: Bradyrhizobium symbiodeficiens (Prokaryotes > Bacteria > Alphaproteobacteria > Bradyrhizobium)
Genes are placed on KEGG's reference pathway by orthology. The organism may not use every step.
Class: Metabolism > Metabolism of other amino acids

## Reactions
* Formamide => Ammonia. Formamide + H2O <=> Formate + Ammonia (R00524, EC 3.5.1.49). Catalysed by formamidase: fmdA (CIT39_29715).
* alpha-Aminopropiononitrile => Alanine. alpha-Aminopropiononitrile + 2 H2O <=> Alanine + Ammonia (R03542, EC 3.5.5.1). Catalysed by nitrilase: CIT39_17375.
* gamma-Amino-gamma-cyanobutanoate => Glutamate. gamma-Amino-gamma-cyanobutanoate + 2 H2O <=> Glutamate + Ammonia (R01887, EC 3.5.5.1). Catalysed by nitrilase: CIT39_17375.
* 3-Cyano-L-alanine => gamma-Glutamyl-beta-cyanoalanine. 3-Cyano-L-alanine + L-Glutamate <=> gamma-Glutamyl-beta-cyanoalanine + H2O (R03970, EC 2.3.2.2). Catalysed by gamma-glutamyltranspeptidase / glutathione hydrolase: ggt (CIT39_05300), ggt (CIT39_31555), CIT39_07945, CIT39_04095, ggt (CIT39_30660).
* 3-Aminopropiononitrile => gamma-Glutamyl-beta-aminopropiononitrile. 3-Aminopropiononitrile + L-Glutamate <=> gamma-Glutamyl-beta-aminopropiononitrile + H2O (R03971, EC 2.3.2.2). Catalysed by gamma-glutamyltranspeptidase / glutathione hydrolase: ggt, CIT39_07945, CIT39_04095.
* Dhurrin => (S)-4-Hydroxymandelonitrile. Dhurrin + H2O <=> (S)-4-Hydroxymandelonitrile + beta-D-Glucose (R10035, EC 3.2.1.21). Catalysed by beta-glucosidase: CIT39_22035, CIT39_22965.
* Glycine <=> L-Serine. 5,10-Methylenetetrahydrofolate + Glycine + H2O <=> Tetrahydrofolate + L-Serine (R00945, EC 2.1.2.1). Catalysed by glycine hydroxymethyltransferase: glyA (CIT39_16735).
* Prunasin => Mandelonitrile. Prunasin + H2O <=> Mandelonitrile + D-Glucose (R02558, EC 3.2.1.21). Catalysed by beta-glucosidase: CIT39_22035, CIT39_22965.
* Amygdalin => Prunasin. Prunasin + D-Glucose <=> Amygdalin + H2O (R02985, EC 3.2.1.21). Catalysed by beta-glucosidase: CIT39_22035, CIT39_22965.
* Lotaustralin => (2R)-2-Hydroxy-2-methylbutanenitrile. Lotaustralin + H2O <=> (2R)-2-Hydroxy-2-methylbutanenitrile + beta-D-Glucose (R10039, EC 3.2.1.21). Catalysed by beta-glucosidase: CIT39_22035, CIT39_22965.
* Linamarin => Acetone cyanohydrin. Linamarin + H2O <=> Acetone cyanohydrin + beta-D-Glucose (R10040, EC 3.2.1.21). Catalysed by beta-glucosidase: CIT39_22035, CIT39_22965.

## Compounds on the reference map, across all species
Ammonia; Glycine; L-Aspartate; L-Serine; L-Phenylalanine; L-Tyrosine; L-Cysteine; L-Asparagine; L-Valine; Glutamate; L-Isoleucine; Formamide; Mandelonitrile; Prunasin; Hydrogen cyanide; Alanine; Linamarin; 3-Cyano-L-alanine; Acetone cyanohydrin; N-Hydroxy-L-tyrosine; (E)-2-Methylpropanal oxime; (S)-4-Hydroxymandelonitrile; (E)-4-Hydroxyphenylacetaldoxime; Dhurrin; 3-Aminopropiononitrile; gamma-Glutamyl-beta-cyanoalanine; alpha-Aminopropiononitrile; gamma-Amino-gamma-cyanobutanoate; gamma-Glutamyl-beta-aminopropiononitrile; Amygdalin; Lotaustralin; N,N-Dihydroxy-L-tyrosine; Phenylacetonitrile; (Z)-Phenylacetaldehyde oxime; (2R)-2-Hydroxy-2-methylbutanenitrile; (E)-2-Methylbutanal oxime; N-Hydroxy-L-phenylalanine; (E)-Phenylacetaldoxime; N,N-Dihydroxy-L-phenylalanine; N-Hydroxy-L-isoleucine; N,N-Dihydroxy-L-isoleucine; (Z)-2-Methylbutanal oxime; N-Hydroxy-L-valine; N,N-Dihydroxy-L-valine; (Z)-2-Methylpropanal oxime

## Related pathways
* Alanine, aspartate and glutamate metabolism; Glycine, serine and threonine metabolism; Cysteine and methionine metabolism; Valine, leucine and isoleucine biosynthesis; Tyrosine metabolism; Phenylalanine metabolism; beta-Alanine metabolism; Selenocompound metabolism; D-Amino acid metabolism; Glutathione metabolism; Nitrogen metabolism
